CoA synthesis in Intestinimonas butyriciproducens AF211
Subsystem of AGORA2 Intestinimonas butyriciproducens AF211, a genome-scale metabolic model of Intestinimonas butyriciproducens AF211, version 2.01. It holds 8 reactions and 7 genes.
Reactions are grouped by the subsystem they have in other AGORA2 strains.

1. acyl-carrier protein synthase (ACPS1), EC 2.7.8.7
   apoprotein + Coenzyme A -> acyl carrier protein + proton + adenosine 3,5-bismonophosphate(4-)  (cytoplasm)

2. 2 dehydropantoate 2 reductase (DPRr), EC 1.1.1.169
   2-Dehydropantoate + proton + Nicotinamide adenine dinucleotide phosphate - reduced <-> Nicotinamide adenine dinucleotide phosphate + (R)-Pantoate  (cytoplasm)
   Genes: IB211_RS03160 or IB211_RS11045

3. Pantothenate Kinase (PNTK), EC 2.7.1.33
   ATP + (R)-Pantothenate -> D-4-Phosphopantothenate + ADP + proton  (cytoplasm)
   Genes: IB211_RS09575 or IB211_RS07705 or IB211_RS06090

4. Phosphopantothenate-Cysteine Ligase (PPNCL3), EC 6.3.2.-, 6.3.2.5
   D-4-Phosphopantothenate + ATP + L-cysteine -> N-((R)-4-Phosphopantothenoyl)-L-cysteine + AMP + proton + Diphosphate  (cytoplasm)
   Genes: IB211_RS06080

5. Phosphopantothenoylcysteine Decarboxylase (PPCDC), EC 4.1.1.36
   N-((R)-4-Phosphopantothenoyl)-L-cysteine + proton -> Carbon dioxide + Pantetheine 4-phosphate  (cytoplasm)
   Genes: IB211_RS06080 and IB211_RS06080

6. Phosphopantetheine Adenylyltransferase (Ec 2.7.7.3) (PTPAT)
   ATP + proton + Pantetheine 4-phosphate -> Dephospho-CoA + Diphosphate  (cytoplasm)
   Genes: IB211_RS04755

7. Dephospho Coenzyme A Kinase (DPCOAK), EC 2.7.1.24
   ATP + Dephospho-CoA -> ADP + Coenzyme A + proton  (cytoplasm)

8. (R)-4-Phosphopantothenate:L-Cysteine Ligase Ec:6.3.2.5 (r0671)
   D-4-Phosphopantothenate + CTP + L-cysteine -> N-((R)-4-Phosphopantothenoyl)-L-cysteine + CMP + proton + Diphosphate  (cytoplasm)
   Genes: IB211_RS06080